EMBL GEMs Algoriphagus hitonicola DSM 19315: Riboflavin metabolism
Organism: Algoriphagus hitonicola DSM 19315
3 reactions and 3 genes.
The model file names no subsystems; reactions are grouped by the subsystem or pathway that their identifiers have in BiGG, VMH, KEGG or MetaCyc, so a group may be only a fragment of its pathway.

1. ACP1 FMN (ACP1_FMN), EC 3.1.3.2
   FMN + H2O => Phosphate + Riboflavin  (cytosol)
   Genes: WP_092793737.1

2. GTP cyclohydrolase II (GTPCII)
   GTP + 3 H2O => Formate + 2 H+ + Diphosphate + 2 5 Diamino 6 hydroxy 4 5 phosphoribosylamino pyrimidine  (cytosol)
   Genes: WP_092793743.1

3. Diaminohydroxyphosphoribosylaminopyrimidine deaminase (DHPPDA)
   H+ + H2O + 2 5 Diamino 6 hydroxy 4 5 phosphoribosylamino pyrimidine => 5-Amino-6-(5'-phosphoribosylamino)uracil + Ammonium  (cytosol)
   Genes: WP_092790511.1

Genes: WP_092793737.1, WP_092790511.1, WP_092793743.1